Pathway: Nicotinate and nicotinamide metabolism - Leptodesmis sichuanensis
KEGG pathway lsc00760
Organism: Leptodesmis sichuanensis (Prokaryotes > Bacteria > Cyanobacteriota > Leptodesmis)
The steps and any description are KEGG's general ones. This genome's genes are matched to them by orthology.
Class: Metabolism > Metabolism of cofactors and vitamins

NAD biosynthesis, aspartate => quinolinate => NAD (module M00115, complete in this genome)
Step 1: L-Aspartate => Iminoaspartate. L-Aspartate + Oxygen <=> Iminoaspartate + Hydrogen peroxide (R00481, EC 1.4.3.16). Catalysed by L-aspartate oxidase: nadB (KIK02_06125).
Step 2: Iminoaspartate => Quinolinate. Quinolinate + 2 H2O + Orthophosphate <=> Iminoaspartate + Glycerone phosphate (R04292, EC 2.5.1.72). Catalysed by quinolinate synthase: nadA (KIK02_06410).
Step 3: Quinolinate => Nicotinate D-ribonucleotide. Nicotinate D-ribonucleotide + Diphosphate + CO2 <=> Quinolinate + 5-Phospho-alpha-D-ribose 1-diphosphate (R03348, EC 2.4.2.19). Catalysed by nicotinate-nucleotide pyrophosphorylase (carboxylating): KIK02_22620.
Step 4: Nicotinate D-ribonucleotide <=> Deamino-NAD+. ATP + Nicotinate D-ribonucleotide <=> Diphosphate + Deamino-NAD+ (R03005, EC 2.7.7.18). Catalysed by nicotinate-nucleotide adenylyltransferase: nadD (KIK02_14370), KIK02_20840.
Step 5: Deamino-NAD+ => NAD+. ATP + Deamino-NAD+ + L-Glutamine + H2O <=> AMP + Diphosphate + NAD+ + L-Glutamate (R00257, EC 6.3.5.1). Catalysed by NAD+ synthase (glutamine-hydrolysing): KIK02_20850.

Further reactions
- Succinate semialdehyde => Succinate. Succinate semialdehyde + NAD+ + H2O <=> Succinate + NADH + H+ (R00713, EC 1.2.1.16). Catalysed by succinate-semialdehyde dehydrogenase / glutarate-semialdehyde dehydrogenase: KIK02_03640.
- Succinate semialdehyde => Succinate. Succinate semialdehyde + NADP+ + H2O <=> Succinate + NADPH + H+ (R00714, EC 1.2.1.16, 1.2.1.79). Catalysed by succinate-semialdehyde dehydrogenase / glutarate-semialdehyde dehydrogenase: KIK02_03640.
- Nicotinate D-ribonucleotide <=> Nicotinate. Nicotinate D-ribonucleotide + Diphosphate + ADP + Orthophosphate <=> Nicotinate + 5-Phospho-alpha-D-ribose 1-diphosphate + ATP + H2O + H+ (R01724, EC 6.3.4.21). Catalysed by nicotinate phosphoribosyltransferase: KIK02_20835.
- Nicotinate D-ribonucleotide => Nicotinate D-ribonucleoside. Nicotinate D-ribonucleotide + H2O <=> Nicotinate D-ribonucleoside + Orthophosphate (R03346, EC 3.1.3.5). Catalysed by 5'/3'-nucleotidase: surE (KIK02_14970), surE (KIK02_20985).
- Nicotinamide D-ribonucleotide <=> NAD+. ATP + Nicotinamide D-ribonucleotide <=> Diphosphate + NAD+ (R00137, EC 2.7.7.18). Catalysed by nicotinate-nucleotide adenylyltransferase: nadD, KIK02_20840.
- NAD+ => NADP+. ATP + NAD+ <=> ADP + NADP+ (R00104, EC 2.7.1.23). Catalysed by NAD+ kinase: KIK02_17000, KIK02_20235.
- NAD+ <=> NADP+. NADPH + NAD+ + H+ <=> NADP+ + NADH + H+ (R13176, EC 7.1.1.1). Catalysed by proton-translocating NAD(P)+ transhydrogenase subunit alpha: pntA (KIK02_09025); proton-translocating NAD(P)+ transhydrogenase subunit beta: pntB (KIK02_09030).
- Nicotinamide D-ribonucleotide => Nicotinamide-beta-riboside. Nicotinamide D-ribonucleotide + H2O <=> Nicotinamide-beta-riboside + Orthophosphate (R02323, EC 3.1.3.5). Catalysed by 5'/3'-nucleotidase: surE.

Modules complete in this genome
- NAD biosynthesis, aspartate => quinolinate => NAD (M00115)
